S-adenosylmethioninamine biosynthesis in Acetobacter senegalensis

Class: Amine and polyamine biosynthesis. Proteins placed by automatic annotation (unreviewed entries).

Sub-pathway: S-adenosylmethioninamine from S-adenosyl-L-methionine
Step 1 of 1: adenosylmethionine decarboxylase (EC 4.1.1.50). Genes: speH (ASN_1115, A0A0U5ESQ0)
  S-adenosyl-L-methionine + H(+) = S-adenosyl 3-(methylsulfanyl)propylamine + CO2 [RHEA:15981]
